Protoporphyrin-IX biosynthesis in Mucilaginibacter polytrichastri

Class: Porphyrin-containing compound metabolism. Proteins placed by automatic annotation (unreviewed entries).

Sub-pathway: 5-aminolevulinate from L-glutamyl-tRNA(Glu)
Step 1 of 2: glutamyl-tRNA reductase (EC 1.2.1.70). Genes: hemA (RG47T_3307, A0A1Q6A1F6)
  (S)-4-amino-5-oxopentanoate + tRNA(Glu) + NADP(+) = L-glutamyl-tRNA(Glu) + NADPH + H(+) [RHEA:12344]
Step 2 of 2: glutamate-1-semialdehyde 2,1-aminomutase (EC 5.4.3.8). Genes: hemL (RG47T_3304, A0A1Q6A1I5)
  (S)-4-amino-5-oxopentanoate = 5-aminolevulinate [RHEA:14265]

Sub-pathway: coproporphyrinogen-III from 5-aminolevulinate
Step 1 of 4: porphobilinogen synthase (EC 4.2.1.24). Genes: RG47T_3305 (A0A1Q6A1J7)
  2 5-aminolevulinate = porphobilinogen + 2 H2O + H(+) [RHEA:24064]
Step 4 of 4: uroporphyrinogen decarboxylase (EC 4.1.1.37). Genes: hemE (RG47T_3300, A0A1Q6A1E1)
  uroporphyrinogen III + 4 H(+) = coproporphyrinogen III + 4 CO2 [RHEA:19865]

Sub-pathway: protoporphyrinogen-IX from coproporphyrinogen-III (AdoMet route)
Step 1 of 1: coproporphyrinogen dehydrogenase (EC 1.3.98.3). Genes: RG47T_2980 (A0A1Q6A0H1)
  coproporphyrinogen III + 2 S-adenosyl-L-methionine = protoporphyrinogen IX + 2 5'-deoxyadenosine + 2 L-methionine + 2 CO2 [RHEA:15425]

Sub-pathway: protoporphyrin-IX from protoporphyrinogen-IX
Step 1 of 1. Genes: RG47T_3299 (A0A1Q6A1E3)
  protoporphyrinogen IX + 3 A = protoporphyrin IX + 3 AH2 [RHEA:62000]
